Oxidative phosphorylation in Cohaesibacter gelatinilyticus

Class: Energy metabolism. Proteins placed by automatic annotation (unreviewed entries).

Member: cytochrome-c oxidase (EC 7.1.1.9). Genes: SAMN06265368_0031 (A0A285N860), SAMN06265368_0122 (A0A285NCR7)
  4 Fe(II)-[cytochrome c] + O2 + 8 H(+)(in) = 4 Fe(III)-[cytochrome c] + 2 H2O + 4 H(+)(out) [RHEA:11436]
Other members. Genes: SAMN06265368_0034 (A0A285N6J9)
